Adenosylcobalamin biosynthesis in Leptolyngbya boryana NIES-2135

Class: Cofactor biosynthesis. Proteins placed by automatic annotation (unreviewed entries).

Sub-pathway: cob(II)yrinate a,c-diamide from sirohydrochlorin (anaerobic route)
Step 6 of 10: cobalt-precorrin-5B (C(1))-methyltransferase (EC 2.1.1.195). Genes: cbiD (NIES2135_05760, A0A1Z4JAF3)
  Co-precorrin-5B + S-adenosyl-L-methionine = Co-precorrin-6A + S-adenosyl-L-homocysteine [RHEA:26285]
Step 10 of 10: cobyrinate a,c-diamide synthase (glutamine-hydrolyzing) (EC 6.3.5.11). Genes: cbiA (NIES2135_20230, A0A1Z4JEM7)
  cob(II)yrinate + 2 L-glutamine + 2 ATP + 2 H2O = cob(II)yrinate a,c diamide + 2 L-glutamate + 2 ADP + 2 phosphate + 2 H(+) [RHEA:26289]

Sub-pathway: adenosylcobalamin from cob(II)yrinate a,c-diamide
Step 5 of 7: adenosylcobinamide-phosphate guanylyltransferase (EC 2.7.7.62); adenosylcobinamide kinase (EC 2.7.1.156). Genes: NIES2135_15540 (A0A1Z4JDC1)
  adenosylcob(III)inamide phosphate + GTP + H(+) = adenosylcob(III)inamide-GDP + diphosphate [RHEA:22712]
  adenosylcob(III)inamide + ATP = adenosylcob(III)inamide phosphate + ADP + H(+) [RHEA:15769]
  adenosylcob(III)inamide + GTP = adenosylcob(III)inamide phosphate + GDP + H(+) [RHEA:15765]
Step 7 of 7: adenosylcobinamide-GDP ribazoletransferase (EC 2.7.8.26). Genes: cobS (NIES2135_13380, A0A1Z4JCR0)
  alpha-ribazole + adenosylcob(III)inamide-GDP = adenosylcob(III)alamin + GMP + H(+) [RHEA:16049]
  alpha-ribazole 5'-phosphate + adenosylcob(III)inamide-GDP = adenosylcob(III)alamin 5'-phosphate + GMP + H(+) [RHEA:23560]

Not placed at a step:
Member: threonine-phosphate decarboxylase (EC 4.1.1.81). Genes: NIES2135_47450 (A0A1Z4JM84)
  O-phospho-L-threonine + H(+) = (R)-1-aminopropan-2-yl phosphate + CO2 [RHEA:11492]
Other members. Genes: NIES2135_05170 (A0A1Z4JAC4), cobD (NIES2135_06740, A0A1Z4JAT3), NIES2135_10480 (A0A1Z4JBV0), NIES2135_10470 (A0A1Z4JBX3), NIES2135_10460 (A0A1Z4JC03), cobQ (NIES2135_41600, A0A1Z4JKL4), NIES2135_42180 (A0A1Z4JL03), NIES2135_45790 (A0A1Z4JM35), NIES2135_47940 (A0A1Z4JMF4), NIES2135_50420 (A0A1Z4JN38), cbiN (NIES2135_55700, A0A1Z4JPV3), cbiM (NIES2135_55710, A0A1Z4JPY6), corR (NIES2135_63430, A0A1Z4JS00)
